IMP biosynthesis via de novo pathway in Oryzomonas japonica

Class: Purine metabolism. Proteins placed by automatic annotation (unreviewed entries).

Sub-pathway: IMP from 5-formamido-1-(5-phospho-D-ribosyl)imidazole-4-carboxamide
Step 1 of 1: IMP cyclohydrolase (EC 3.5.4.10); phosphoribosylaminoimidazolecarboxamide formyltransferase (EC 2.1.2.3). Genes: purH (F6V25_13510, A0A7J4ZN31)
  IMP + H2O = 5-formamido-1-(5-phospho-D-ribosyl)imidazole-4-carboxamide [RHEA:18445]
  (6R)-10-formyltetrahydrofolate + 5-amino-1-(5-phospho-beta-D-ribosyl)imidazole-4-carboxamide = 5-formamido-1-(5-phospho-D-ribosyl)imidazole-4-carboxamide + (6S)-5,6,7,8-tetrahydrofolate [RHEA:22192]

Sub-pathway: N(1)-(5-phospho-D-ribosyl)glycinamide from 5-phospho-alpha-D-ribose 1-diphosphate
Step 1 of 2: amidophosphoribosyltransferase (EC 2.4.2.14). Genes: purF (F6V25_16450, A0A7J4ZM17)
  5-phospho-beta-D-ribosylamine + L-glutamate + diphosphate = 5-phospho-alpha-D-ribose 1-diphosphate + L-glutamine + H2O [RHEA:14905]
Step 2 of 2: phosphoribosylamine--glycine ligase (EC 6.3.4.13). Genes: purD (F6V25_13505, A0A7J4ZN89)
  5-phospho-beta-D-ribosylamine + glycine + ATP = N(1)-(5-phospho-beta-D-ribosyl)glycinamide + ADP + phosphate + H(+) [RHEA:17453]

Sub-pathway: N(2)-formyl-N(1)-(5-phospho-D-ribosyl)glycinamide from N(1)-(5-phospho-D-ribosyl)glycinamide (10-formyl THF route)
Step 1 of 1: phosphoribosylglycinamide formyltransferase 1 (EC 2.1.2.2). Genes: purN (F6V25_05510, A0A7J4ZU62)
  N(1)-(5-phospho-beta-D-ribosyl)glycinamide + (6R)-10-formyltetrahydrofolate = N(2)-formyl-N(1)-(5-phospho-beta-D-ribosyl)glycinamide + (6S)-5,6,7,8-tetrahydrofolate + H(+) [RHEA:15053]

Sub-pathway: N(2)-formyl-N(1)-(5-phospho-D-ribosyl)glycinamide from N(1)-(5-phospho-D-ribosyl)glycinamide (formate route)
Step 1 of 1: phosphoribosylglycinamide formyltransferase 2 (EC 6.3.1.21). Genes: purT (F6V25_07315, A0A7J4ZT69)
  N(1)-(5-phospho-beta-D-ribosyl)glycinamide + formate + ATP = N(2)-formyl-N(1)-(5-phospho-beta-D-ribosyl)glycinamide + ADP + phosphate + H(+) [RHEA:24829]

Sub-pathway: 5-amino-1-(5-phospho-D-ribosyl)imidazole from N(2)-formyl-N(1)-(5-phospho-D-ribosyl)glycinamide
Step 1 of 2: phosphoribosylformylglycinamidine synthase (EC 6.3.5.3). Genes: purL (F6V25_16460, A0A7J4ZMG3)
  N(2)-formyl-N(1)-(5-phospho-beta-D-ribosyl)glycinamide + L-glutamine + ATP + H2O = 2-formamido-N(1)-(5-O-phospho-beta-D-ribosyl)acetamidine + L-glutamate + ADP + phosphate + H(+) [RHEA:17129]
Step 2 of 2: phosphoribosylformylglycinamidine cyclo-ligase (EC 6.3.3.1). Genes: purM (F6V25_05505, A0A7J4ZTW9)
  2-formamido-N(1)-(5-O-phospho-beta-D-ribosyl)acetamidine + ATP = 5-amino-1-(5-phospho-beta-D-ribosyl)imidazole + ADP + phosphate + H(+) [RHEA:23032]

Sub-pathway: 5-amino-1-(5-phospho-D-ribosyl)imidazole-4-carboxylate from 5-amino-1-(5-phospho-D-ribosyl)imidazole (N5-CAIR route)
Step 2 of 2: 5-(carboxyamino)imidazole ribonucleotide mutase (EC 5.4.99.18). Genes: purE (F6V25_13500, A0A7J4ZN07)
  5-carboxyamino-1-(5-phospho-D-ribosyl)imidazole + H(+) = 5-amino-1-(5-phospho-D-ribosyl)imidazole-4-carboxylate [RHEA:13193]

Sub-pathway: 5-amino-1-(5-phospho-D-ribosyl)imidazole-4-carboxamide from 5-amino-1-(5-phospho-D-ribosyl)imidazole-4-carboxylate
Step 1 of 2: phosphoribosylaminoimidazolesuccinocarboxamide synthase (EC 6.3.2.6). Genes: purC (F6V25_02795, A0A7J4ZW02)
  5-amino-1-(5-phospho-D-ribosyl)imidazole-4-carboxylate + L-aspartate + ATP = (2S)-2-[5-amino-1-(5-phospho-beta-D-ribosyl)imidazole-4-carboxamido]succinate + ADP + phosphate + 2 H(+) [RHEA:22628]
Step 2 of 2: adenylosuccinate lyase (EC 4.3.2.2). Genes: F6V25_16470 (A0A7J4ZMA5)
  (2S)-2-[5-amino-1-(5-phospho-beta-D-ribosyl)imidazole-4-carboxamido]succinate = 5-amino-1-(5-phospho-beta-D-ribosyl)imidazole-4-carboxamide + fumarate [RHEA:23920]
  N(6)-(1,2-dicarboxyethyl)-AMP = fumarate + AMP [RHEA:16853]
